Fatty acid biosynthesis in Oceanisphaera avium

Class: Lipid metabolism. Proteins placed by automatic annotation (unreviewed entries).

Member: enoyl-[acyl-carrier-protein] reductase (NADH) (EC 1.3.1.9); trans-2-enoyl-CoA reductase (NAD(+)) (EC 1.3.1.44). Genes: fabV (CBP12_00225, A0A1Y0CTT6)
  a 2,3-saturated acyl-[ACP] + NAD(+) = a (2E)-enoyl-[ACP] + NADH + H(+) [RHEA:10240]
  a 2,3-saturated acyl-CoA + NAD(+) = a (2E)-enoyl-CoA + NADH + H(+) [RHEA:18177]
Member: beta-ketoacyl-[acyl-carrier-protein] synthase III (EC 2.3.1.180). Genes: fabH (CBP12_00745, A0A1Y0CU44), fabH (CBP12_03675, A0A1Y0CWT7)
  malonyl-[ACP] + acetyl-CoA + H(+) = 3-oxobutanoyl-[ACP] + CO2 + CoA [RHEA:12080]
Member: 3-hydroxyacyl-[acyl-carrier-protein] dehydratase (EC 4.2.1.59); trans-2-decenoyl-[acyl-carrier-protein] isomerase (EC 5.3.3.14). Genes: fabA (CBP12_03525, A0A1Y0CVK4)
  a (3R)-hydroxyacyl-[ACP] = a (2E)-enoyl-[ACP] + H2O [RHEA:13097]
  (3R)-hydroxydecanoyl-[ACP] = (2E)-decenoyl-[ACP] + H2O [RHEA:41860]
  (2E)-decenoyl-[ACP] = (3Z)-decenoyl-[ACP] [RHEA:23568]
Member: 3-oxoacyl-[acyl-carrier-protein] reductase (EC 1.1.1.100). Genes: fabG (CBP12_03665, A0A1Y0CWX6)
  a (3R)-hydroxyacyl-[ACP] + NADP(+) = a 3-oxoacyl-[ACP] + NADPH + H(+) [RHEA:17397]
Member: beta-ketoacyl-[acyl-carrier-protein] synthase I (EC 2.3.1.41). Genes: CBP12_02130 (A0A1Y0CV12)
  a fatty acyl-[ACP] + malonyl-[ACP] + H(+) = a 3-oxoacyl-[ACP] + holo-[ACP] + CO2 [RHEA:22836]
  (3Z)-decenoyl-[ACP] + malonyl-[ACP] + H(+) = 3-oxo-(5Z)-dodecenoyl-[ACP] + holo-[ACP] + CO2 [RHEA:54940]
Member: beta-ketoacyl-[acyl-carrier-protein] synthase I (EC 2.3.1.41); beta-ketoacyl-[acyl-carrier-protein] synthase II (EC 2.3.1.179). Genes: CBP12_03655 (A0A1Y0CVJ1)
  a fatty acyl-[ACP] + malonyl-[ACP] + H(+) = a 3-oxoacyl-[ACP] + holo-[ACP] + CO2 [RHEA:22836]
  (9Z)-hexadecenoyl-[ACP] + malonyl-[ACP] + H(+) = 3-oxo-(11Z)-octadecenoyl-[ACP] + holo-[ACP] + CO2 [RHEA:55040]
Other members. Genes: acpP (CBP12_03660, A0A1Y0CWH0), CBP12_06725 (A0A1Y0CYI4)
